# Slc4a7
Organism: Rattus norvegicus (translated from human by orthology)
Identifier: Q9R1N3
Protein name: Sodium bicarbonate cotransporter 3

Regulation collected from pathway and interaction resources:
A0A0G2JSI8 regulates transcription of Slc4a7 [HTRIdb; PMID 20610535]
A0A8I5ZW83 induces transcription of Slc4a7 [ExTRI, NTNU.Curated; PMID 24088818]
Sp1 (Transcription factor Sp1) represses transcription of Slc4a7 [ExTRI, NTNU.Curated; PMID 24088818]
Binding partners, no direction known: Cftr [HPRD, InnateDB; PMID 12403779]; Ywhab [DOMINO, HINT, HPRD, IntAct, SPIKE; PMID 15324660, 17353931, 33961781, 35271311, 17145710]